# Aurantimicrobium photophilum MWH-Mo1

Carbohydrate-active enzymes of this genome, by CAZy family (locus or protein name [GenBank protein]).
Taxonomy ID: 1987356
Lineage: cellular organisms; Bacteria; Bacillati; Actinomycetota; Actinomycetes; Micrococcales; Microbacteriaceae; Aurantimicrobium
Glycoside Hydrolases (GH) in 10 proteins; GlycosylTransferases (GT) in 30 proteins; Carbohydrate-Binding Modules (CBM) in 4 proteins

GH3 (1): AURMO_00913 [AWR21516.1]
GH13 (5): AURMO_01570 [AWR22154.1]; AURMO_01619 [AWR22202.1]; AURMO_01094 [AWR21688.1]; AURMO_01326 [AWR21918.1]; AURMO_00613 [AWR21224.1]
GHnc (1): AURMO_01581 [AWR22164.1]
GT2 (6): AURMO_00369 [AWR20986.1]; AURMO_00542 [AWR21155.1]; AURMO_00432 [AWR21049.1]; AURMO_00457 [AWR21073.1]; AURMO_00467 [AWR21083.1]; AURMO_00462 [AWR21078.1]
GT2+GT4 (1): AURMO_01682 [AWR22265.1]
GT4 (7): AURMO_01612 [AWR22195.1]; AURMO_00078 (fragment) [AWR20703.1]; AURMO_00700 [AWR21310.1]; AURMO_00437 [AWR21054.1]; AURMO_00885 [AWR21488.1]; AURMO_01460 [AWR22047.1]; AURMO_00890 [AWR21493.1]
GT28 (1): AURMO_00650 [AWR21261.1]
GT39 (1): AURMO_01367 [AWR21957.1]
GT51 (1): AURMO_00312 [AWR20930.1]
GT62 (1): AURMO_00079 (fragment) [AWR20704.1]
GT119 (2): AURMO_00649 [AWR21260.1]; AURMO_01765 [AWR22346.1]
GTnc (9): AURMO_00439 [AWR21056.1]; AURMO_00435 [AWR21052.1]; AURMO_00436 [AWR21053.1]; AURMO_00076 [AWR20701.1]; AURMO_00461 [AWR21077.1]; AURMO_00544 [AWR21157.1]; AURMO_00438 [AWR21055.1]; AURMO_00448 [AWR21065.1]; AURMO_00379 [AWR20996.1]
CBM2+CBM2+GH18 (1): AURMO_00714 [AWR21323.1]
CBM48+GH13 (2): AURMO_01095 [AWR21689.1]; AURMO_01093 [AWR21687.1]
CBM50+CBM50 (1): AURMO_00636 [AWR21247.1]